One subsystem of EMBL GEMs Mycobacterium noviomagense DSM 45145, a genome-scale metabolic model of Mycobacterium noviomagense DSM 45145: 3 reactions and 3 genes.
The model file names no subsystems; reactions are grouped by the subsystem or pathway that their identifiers have in BiGG, VMH, KEGG or MetaCyc, so a group may be only a fragment of its pathway.

- H2O + Cellobiose -> 2 D-Glucose in the cytosol. Beta-glucosidase (EC 3.2.1.74), encoded by WP_083089094.1.
- H2O + Maltose -> 2 D-Glucose in the cytosol. Alpha glucosidase (EC 3.2.1.20), encoded by WP_083084294.1.
- Maltose + Phosphate -> D-Glucose + Beta D Glucose 1 phosphate in the cytosol. Maltose phosphorylase (EC 2.4.1.8), encoded by WP_083087850.1.

Genes: WP_083089094.1, WP_083084294.1, WP_083087850.1

Subsystem: Starch and sucrose metabolism